Organism: Gallus gallus

Inferred computationally, by protein orthology, from the curated human pathway; names of forms and residue numbers follow that pathway's proteins.

Steps in order:

Reaction 1: Phosphorylated SPRY2 is ubiquitinated by CBL
Inputs: ubiquitin [cytosol] + Y55/Y227-pSPRY2:CBL [plasma membrane]
Outputs: Ub:Y55/Y227-pSPRY2:CBL [plasma membrane]
Catalysed by: Y55/Y227-pSPRY2:CBL [plasma membrane], ubiquitin protein ligase activity (active unit: CBL) (EC 2.3.2.-)
Where:
  ubiquitin = any of UBA52(1-76), ubiquitin (RPS27A), RPS27A(1-76)
  Y55/Y227-pSPRY2:CBL = complex of phospho-SPRY2 {O4'-phospho-L-tyrosine at 55, O4'-phospho-L-tyrosine at 227}, CBL
  Ub:Y55/Y227-pSPRY2:CBL = complex of ubiquitin, phospho-SPRY2 {O4'-phospho-L-tyrosine at 55, O4'-phospho-L-tyrosine at 227}, CBL
Evidence (PubMed): 12593795, 12593796
Followed by: step 2

Reaction 2: CBL dissociates from ubiquitinated p-SPRY2
Inputs: Ub:Y55/Y227-pSPRY2:CBL [plasma membrane]
Outputs: CBL [cytosol] + Ub-(Y55/Y227)p-SPRY2 [plasma membrane]
Where:
  Ub-(Y55/Y227)p-SPRY2 = complex of ubiquitin, phospho-SPRY2 {O4'-phospho-L-tyrosine at 55, O4'-phospho-L-tyrosine at 227}
Evidence (PubMed): 12593795, 12593796

Reaction 3: SPRY2 is serine phosphorylated in response to MAPK activation
Inputs: SPRY2:B-RAF
Outputs: S110/S120 p-SPRY2:B-RAF
Takes place in: cytosol
Activators (+): p-T185,Y187 MAPK1 dimer
Where:
  SPRY2:B-RAF = complex of BRAF, SPRY2
  S110/S120 p-SPRY2:B-RAF = complex of phospho-SPRY2 {O-phospho-L-serine at 110, O-phospho-L-serine at 120}, BRAF
  p-T185,Y187 MAPK1 dimer = complex of 2 phospho-MAPK3
  phospho-MAPK3: with O-phospho-L-threonine at 185, O4'-phospho-L-tyrosine at 187
Evidence (PubMed): 11698404, 19690147
Followed by: step 4

Reaction 4: B-RAF dissociates from S110/S120 p-SPRY2
Inputs: S110/S120 p-SPRY2:B-RAF
Outputs: phospho-SPRY2 {O-phospho-L-serine at 110, O-phospho-L-serine at 120} + BRAF
Takes place in: cytosol
Evidence (PubMed): 19690147

Genes (6): BRAF, CBL, MAPK3, RPS27A, SPRY2, UBA52

Name of the pathway: Spry regulation of FGF signaling
Reactome R-GGA-1295596

Parent pathway: Negative regulation of FGFR1 signaling; Negative regulation of FGFR2 signaling; Negative regulation of FGFR3 signaling; Negative regulation of FGFR4 signaling

Evidence (PubMed): 9458049, 16893902, 19570949, 19690147